GSMUA_Achr9G05260_001 targets (part 5 of 7)
Musa acuminata, PlantRegMap

Method: promoter scan with the factor's binding motif, no further support

Genes with the motif in their promoter, continued:
GSMUA_Achr3G26900_001, GSMUA_Achr4G14230_001, GSMUA_Achr4G16760_001, GSMUA_Achr2G06120_001, GSMUA_Achr4G28110_001, GSMUA_Achr4G23050_001, GSMUA_Achr3G06040_001, GSMUA_Achr2G15590_001, GSMUA_Achr9G04380_001, GSMUA_Achr1G12860_001, GSMUA_AchrUn_randomG13240_001, GSMUA_Achr5G04610_001, GSMUA_Achr7G09570_001, GSMUA_Achr3G00660_001, GSMUA_AchrUn_randomG25520_001, GSMUA_Achr8G10330_001, GSMUA_Achr2G02080_001, GSMUA_Achr6G35840_001, GSMUA_Achr4G16880_001, GSMUA_AchrUn_randomG15380_001, GSMUA_Achr1G09700_001, GSMUA_Achr3G25130_001, GSMUA_Achr10G29240_001, GSMUA_Achr4G27700_001, GSMUA_Achr9G23350_001,
GSMUA_Achr4G28080_001, GSMUA_AchrUn_randomG06080_001, GSMUA_Achr7G20790_001, GSMUA_Achr4G22810_001, GSMUA_Achr8G28340_001, GSMUA_Achr2G02510_001, GSMUA_Achr10G28040_001, GSMUA_Achr1G08920_001, GSMUA_Achr4G31330_001, GSMUA_Achr4G20800_001, GSMUA_Achr3G07830_001, GSMUA_Achr1G25460_001, GSMUA_Achr5G09070_001, GSMUA_Achr3G09670_001, GSMUA_Achr1G13080_001, GSMUA_Achr10G13640_001, GSMUA_Achr10G00240_001, GSMUA_Achr2G19410_001, GSMUA_Achr5G02420_001, GSMUA_AchrUn_randomG28810_001, GSMUA_Achr4G21120_001, GSMUA_Achr2G21330_001, GSMUA_Achr1G03060_001, GSMUA_Achr4G31670_001, GSMUA_Achr11G25470_001,
GSMUA_Achr6G07660_001, GSMUA_Achr9G19050_001, GSMUA_Achr6G27470_001, GSMUA_Achr1G07620_001, GSMUA_Achr9G00470_001, GSMUA_Achr1G07280_001, GSMUA_Achr2G12030_001, GSMUA_Achr10G12120_001, GSMUA_Achr10G17050_001, GSMUA_Achr7G11300_001, GSMUA_Achr3G01060_001, GSMUA_AchrUn_randomG08690_001, GSMUA_Achr4G11740_001, GSMUA_Achr2G03870_001, GSMUA_Achr3G21040_001, GSMUA_Achr4G24100_001, GSMUA_Achr9G28270_001, GSMUA_AchrUn_randomG10210_001, GSMUA_Achr1G11110_001, GSMUA_Achr6G26760_001, GSMUA_AchrUn_randomG23410_001, GSMUA_Achr11G17750_001, GSMUA_Achr8G30880_001, GSMUA_Achr8G26370_001, GSMUA_Achr2G18100_001,
GSMUA_Achr4G21880_001, GSMUA_Achr8G08220_001, GSMUA_AchrUn_randomG07570_001, GSMUA_Achr9G10860_001, GSMUA_Achr4G18690_001, GSMUA_Achr6G20710_001, GSMUA_Achr6G01300_001, GSMUA_AchrUn_randomG12030_001, GSMUA_Achr11G25580_001, GSMUA_Achr10G15780_001, GSMUA_Achr8G11370_001, GSMUA_Achr3G22690_001, GSMUA_Achr5G28450_001, GSMUA_Achr11G12530_001, GSMUA_Achr5G15680_001, GSMUA_Achr11G15330_001, GSMUA_Achr1G09240_001, GSMUA_Achr3G14220_001, GSMUA_Achr8G16990_001, GSMUA_Achr5G17350_001, GSMUA_Achr4G22750_001, GSMUA_Achr11G13450_001, GSMUA_Achr2G11610_001, GSMUA_Achr8G30910_001, GSMUA_AchrUn_randomG14470_001,
GSMUA_Achr7G16610_001, GSMUA_Achr6G20420_001, GSMUA_Achr9G15100_001, GSMUA_Achr11G12100_001, GSMUA_Achr1G09390_001, GSMUA_Achr3G31440_001, GSMUA_Achr6G08100_001, GSMUA_Achr9G01920_001, GSMUA_Achr11G21490_001, GSMUA_Achr6G13520_001, GSMUA_Achr11G11110_001, GSMUA_Achr4G26170_001, GSMUA_Achr8G27730_001, GSMUA_Achr2G19770_001, GSMUA_Achr5G06850_001, GSMUA_Achr11G10890_001, GSMUA_Achr1G06730_001, GSMUA_Achr7G16910_001, GSMUA_Achr5G18450_001, GSMUA_Achr4G08860_001, GSMUA_Achr5G16470_001, GSMUA_AchrUn_randomG12900_001, GSMUA_Achr11G16630_001, GSMUA_Achr6G11300_001, GSMUA_Achr4G07060_001,
GSMUA_Achr6G16240_001, GSMUA_Achr5G21780_001, GSMUA_Achr6G19270_001, GSMUA_Achr4G14970_001, GSMUA_Achr3G17960_001, GSMUA_Achr6G10910_001, GSMUA_Achr1G07350_001, GSMUA_Achr8G16110_001, GSMUA_Achr2G13850_001, GSMUA_Achr3G26120_001, GSMUA_Achr3G16080_001, GSMUA_Achr8G01750_001, GSMUA_Achr1G04950_001, GSMUA_Achr1G07380_001, GSMUA_Achr3G20260_001, GSMUA_Achr10G29410_001, GSMUA_Achr3G05540_001, GSMUA_Achr9G13390_001, GSMUA_Achr9G13210_001, GSMUA_Achr6G04020_001, GSMUA_Achr6G24190_001, GSMUA_Achr1G05660_001, GSMUA_Achr7G25310_001, GSMUA_Achr8G17850_001, GSMUA_Achr7G16870_001,
GSMUA_Achr9G30860_001, GSMUA_Achr3G19430_001, GSMUA_Achr1G05510_001, GSMUA_Achr4G22270_001, GSMUA_Achr5G02190_001, GSMUA_Achr1G05540_001, GSMUA_Achr10G19170_001, GSMUA_Achr1G12210_001, GSMUA_Achr7G18710_001, GSMUA_Achr7G00180_001, GSMUA_Achr9G10710_001, GSMUA_Achr6G10470_001, GSMUA_Achr7G23300_001, GSMUA_Achr2G20930_001, GSMUA_AchrUn_randomG21270_001, GSMUA_Achr5G26950_001, GSMUA_Achr3G17930_001, GSMUA_Achr6G33700_001, GSMUA_Achr10G26730_001, GSMUA_Achr10G07690_001, GSMUA_Achr10G09720_001, GSMUA_Achr7G04990_001, GSMUA_Achr3G29530_001, GSMUA_Achr5G07380_001, GSMUA_AchrUn_randomG12910_001,
GSMUA_Achr10G15180_001, GSMUA_Achr10G10360_001, GSMUA_Achr9G20310_001, GSMUA_Achr9G11310_001, GSMUA_Achr6G05250_001, GSMUA_Achr10G10750_001, GSMUA_Achr6G18030_001, GSMUA_Achr11G09380_001, GSMUA_Achr7G01410_001, GSMUA_Achr3G24690_001, GSMUA_Achr5G19580_001, GSMUA_Achr11G17100_001, GSMUA_AchrUn_randomG24890_001, GSMUA_Achr9G05260_001, GSMUA_Achr1G25430_001, GSMUA_Achr8G20830_001, GSMUA_Achr9G13720_001, GSMUA_Achr10G18440_001, GSMUA_Achr11G14620_001, GSMUA_Achr6G28560_001, GSMUA_Achr11G19080_001, GSMUA_Achr9G29480_001, GSMUA_Achr3G31320_001, GSMUA_Achr5G24930_001, GSMUA_Achr6G01290_001,
GSMUA_Achr9G20330_001, GSMUA_Achr3G29850_001, GSMUA_Achr4G22830_001, GSMUA_Achr10G12050_001, GSMUA_Achr1G27450_001, GSMUA_AchrUn_randomG09370_001, GSMUA_Achr10G23730_001, GSMUA_Achr10G01970_001, GSMUA_Achr5G14810_001, GSMUA_Achr4G07090_001, GSMUA_Achr11G13100_001, GSMUA_Achr11G13380_001, GSMUA_Achr9G18050_001, GSMUA_Achr8G04140_001, GSMUA_Achr8G07740_001, GSMUA_Achr5G20910_001, GSMUA_Achr1G20700_001, GSMUA_Achr6G13000_001, GSMUA_Achr10G03070_001, GSMUA_Achr11G01450_001, GSMUA_Achr3G27630_001, GSMUA_Achr9G02430_001, GSMUA_Achr6G12970_001, GSMUA_Achr9G18760_001, GSMUA_Achr11G03430_001,
GSMUA_Achr5G09130_001, GSMUA_Achr5G14050_001, GSMUA_Achr2G03940_001, GSMUA_Achr6G25530_001, GSMUA_Achr6G27760_001, GSMUA_AchrUn_randomG18860_001, GSMUA_Achr8G01800_001, GSMUA_Achr11G18600_001, GSMUA_Achr8G10020_001, GSMUA_Achr5G07220_001, GSMUA_Achr2G10240_001, GSMUA_Achr8G20230_001, GSMUA_Achr3G26390_001, GSMUA_Achr5G08870_001, GSMUA_Achr5G18530_001, GSMUA_Achr3G02860_001, GSMUA_AchrUn_randomG27100_001, GSMUA_Achr8G02790_001, GSMUA_Achr5G07210_001, GSMUA_Achr4G28570_001, GSMUA_Achr6G26740_001, GSMUA_Achr5G09300_001, GSMUA_Achr8G28040_001, GSMUA_Achr8G31220_001, GSMUA_Achr3G29080_001,
GSMUA_Achr7G14230_001, GSMUA_Achr1G06700_001, GSMUA_Achr4G00720_001, GSMUA_Achr2G17210_001, GSMUA_Achr4G33650_001, GSMUA_Achr6G03460_001, GSMUA_Achr4G01920_001, GSMUA_Achr11G02910_001, GSMUA_Achr2G17010_001, GSMUA_AchrUn_randomG17110_001, GSMUA_Achr6G25940_001, GSMUA_Achr1G24830_001, GSMUA_Achr3G24260_001, GSMUA_Achr1G27810_001, GSMUA_Achr4G24060_001, GSMUA_Achr1G15230_001, GSMUA_Achr2G04930_001, GSMUA_Achr8G26130_001, GSMUA_Achr2G07200_001, GSMUA_Achr11G14990_001, GSMUA_Achr7G18620_001, GSMUA_Achr10G06240_001, GSMUA_Achr11G00540_001, GSMUA_Achr5G20830_001, GSMUA_Achr2G02140_001,
GSMUA_Achr3G24130_001, GSMUA_Achr8G07960_001, GSMUA_Achr10G09480_001, GSMUA_Achr9G03930_001, GSMUA_Achr5G20650_001, GSMUA_Achr8G30340_001, GSMUA_Achr5G19890_001, GSMUA_Achr9G13030_001, GSMUA_Achr11G22340_001, GSMUA_Achr10G19790_001, GSMUA_Achr2G18830_001, GSMUA_Achr8G14460_001, GSMUA_Achr1G16930_001, GSMUA_Achr3G16380_001, GSMUA_Achr6G12770_001, GSMUA_Achr9G17710_001, GSMUA_Achr10G09170_001, GSMUA_Achr11G16300_001, GSMUA_Achr8G02750_001, GSMUA_Achr2G16100_001, GSMUA_Achr3G27620_001, GSMUA_Achr7G12440_001, GSMUA_Achr9G04330_001, GSMUA_Achr8G06970_001, GSMUA_Achr11G19520_001,
GSMUA_Achr6G24490_001, GSMUA_AchrUn_randomG11620_001, GSMUA_Achr6G14540_001, GSMUA_Achr9G08550_001, GSMUA_Achr8G18980_001, GSMUA_Achr1G24150_001, GSMUA_Achr7G04700_001, GSMUA_Achr10G24760_001, GSMUA_Achr3G13212_001, GSMUA_Achr5G22710_001, GSMUA_Achr10G17570_001, GSMUA_Achr9G03290_001, GSMUA_Achr6G09200_001, GSMUA_AchrUn_randomG10930_001, GSMUA_Achr6G13600_001, GSMUA_Achr9G28550_001, GSMUA_Achr2G03190_001, GSMUA_Achr3G08870_001, GSMUA_Achr8G12270_001, GSMUA_Achr1G03560_001, GSMUA_Achr3G29610_001, GSMUA_Achr1G25910_001, GSMUA_Achr7G14970_001, GSMUA_Achr1G00440_001, GSMUA_Achr10G26440_001,
GSMUA_Achr8G03270_001, GSMUA_Achr2G05010_001, GSMUA_Achr1G04770_001, GSMUA_Achr1G21280_001, GSMUA_Achr7G11850_001, GSMUA_Achr3G06210_001, GSMUA_Achr7G20600_001, GSMUA_Achr3G23710_001, GSMUA_Achr9G10770_001, GSMUA_AchrUn_randomG20910_001, GSMUA_Achr1G13870_001, GSMUA_Achr6G19770_001, GSMUA_AchrUn_randomG15910_001, GSMUA_Achr3G21780_001, GSMUA_Achr3G15610_001, GSMUA_AchrUn_randomG11360_001, GSMUA_Achr3G13410_001, GSMUA_Achr1G04750_001, GSMUA_Achr7G17670_001, GSMUA_Achr4G08290_001, GSMUA_Achr1G00630_001, GSMUA_Achr5G12460_001, GSMUA_Achr6G33090_001, GSMUA_Achr8G01930_001, GSMUA_Achr9G09530_001,
GSMUA_Achr9G06300_001, GSMUA_Achr10G24190_001, GSMUA_Achr1G10500_001, GSMUA_Achr9G11610_001, GSMUA_Achr10G24730_001, GSMUA_AchrUn_randomG13330_001, GSMUA_Achr6G28970_001, GSMUA_Achr10G21450_001, GSMUA_Achr6G01310_001, GSMUA_Achr2G14760_001, GSMUA_Achr5G29410_001, GSMUA_Achr5G11530_001, GSMUA_Achr8G15950_001, GSMUA_Achr2G20850_001, GSMUA_Achr11G09120_001, GSMUA_AchrUn_randomG17910_001, GSMUA_Achr5G15460_001, GSMUA_Achr5G21000_001, GSMUA_Achr1G00030_001, GSMUA_Achr1G20520_001, GSMUA_Achr2G12270_001, GSMUA_Achr1G22830_001, GSMUA_Achr6G17400_001, GSMUA_Achr5G24270_001, GSMUA_Achr9G21980_001,
GSMUA_Achr4G06690_001, GSMUA_Achr11G07670_001, GSMUA_Achr8G18300_001, GSMUA_Achr10G30470_001, GSMUA_Achr1G18940_001, GSMUA_Achr3G16260_001, GSMUA_Achr9G27280_001, GSMUA_Achr7G23880_001, GSMUA_Achr10G06500_001, GSMUA_AchrUn_randomG11330_001, GSMUA_Achr6G31810_001, GSMUA_AchrUn_randomG17980_001, GSMUA_Achr8G13090_001, GSMUA_Achr9G27030_001, GSMUA_Achr6G34520_001, GSMUA_Achr7G09910_001, GSMUA_Achr3G13150_001, GSMUA_Achr10G22540_001, GSMUA_Achr3G06260_001, GSMUA_AchrUn_randomG01050_001, GSMUA_Achr7G12640_001, GSMUA_Achr10G18370_001, GSMUA_Achr3G29134_001, GSMUA_Achr11G23830_001, GSMUA_Achr3G17940_001,
GSMUA_Achr5G05260_001, GSMUA_Achr10G06900_001, GSMUA_Achr1G03220_001, GSMUA_Achr7G21270_001, GSMUA_Achr6G00850_001, GSMUA_Achr2G05900_001, GSMUA_Achr8G04820_001, GSMUA_Achr1G12910_001, GSMUA_Achr7G10350_001, GSMUA_Achr8G02280_001, GSMUA_Achr4G16170_001, GSMUA_Achr8G19590_001, GSMUA_Achr11G12400_001, GSMUA_Achr4G12520_001, GSMUA_AchrUn_randomG16730_001, GSMUA_Achr9G24060_001, GSMUA_AchrUn_randomG10440_001, GSMUA_Achr9G00850_001, GSMUA_Achr2G20180_001, GSMUA_Achr1G12240_001, GSMUA_Achr5G27960_001, GSMUA_Achr3G21360_001, GSMUA_Achr3G00480_001, GSMUA_Achr2G07850_001, GSMUA_Achr3G08930_001,
GSMUA_Achr8G27530_001, GSMUA_Achr3G15010_001, GSMUA_Achr1G11730_001, GSMUA_Achr8G02940_001, GSMUA_Achr8G20970_001, GSMUA_Achr5G25110_001, GSMUA_Achr6G11960_001, GSMUA_Achr4G15680_001, GSMUA_Achr10G05490_001, GSMUA_Achr4G03420_001, GSMUA_Achr8G11250_001, GSMUA_Achr6G13510_001, GSMUA_Achr1G15880_001, GSMUA_Achr11G00510_001, GSMUA_Achr8G06790_001, GSMUA_Achr2G00240_001, GSMUA_Achr3G26220_001, GSMUA_Achr10G16280_001, GSMUA_Achr7G14510_001, GSMUA_Achr7G13480_001, GSMUA_Achr7G26150_001, GSMUA_AchrUn_randomG08550_001, GSMUA_Achr8G16120_001, GSMUA_Achr2G16720_001, GSMUA_Achr5G06020_001,
GSMUA_Achr5G21700_001, GSMUA_Achr2G13930_001, GSMUA_AchrUn_randomG15870_001, GSMUA_AchrUn_randomG09510_001, GSMUA_Achr10G16490_001, GSMUA_Achr6G14760_001, GSMUA_Achr2G13470_001, GSMUA_Achr4G19320_001, GSMUA_Achr6G04070_001, GSMUA_Achr8G26680_001, GSMUA_Achr9G05670_001, GSMUA_Achr9G04370_001, GSMUA_Achr3G14650_001, GSMUA_Achr4G25810_001, GSMUA_Achr3G18920_001, GSMUA_Achr3G07990_001, GSMUA_Achr2G02280_001, GSMUA_Achr11G20570_001, GSMUA_AchrUn_randomG03810_001, GSMUA_Achr5G02540_001, GSMUA_Achr4G03140_001, GSMUA_Achr7G25510_001, GSMUA_Achr11G12550_001, GSMUA_Achr10G25370_001, GSMUA_Achr9G22840_001,
GSMUA_Achr4G07370_001, GSMUA_Achr11G24990_001, GSMUA_Achr8G30650_001, GSMUA_Achr7G17140_001, GSMUA_Achr6G12000_001, GSMUA_Achr7G22460_001, GSMUA_Achr11G07160_001, GSMUA_Achr3G03950_001, GSMUA_Achr1G04870_001, GSMUA_Achr5G10330_001, GSMUA_Achr7G19000_001, GSMUA_Achr4G31660_001, GSMUA_Achr7G23290_001, GSMUA_Achr3G03010_001, GSMUA_Achr3G18360_001, GSMUA_Achr5G23000_001, GSMUA_Achr9G19990_001, GSMUA_Achr3G11240_001, GSMUA_Achr6G30540_001, GSMUA_Achr5G06970_001, GSMUA_Achr5G21080_001, GSMUA_Achr8G02410_001, GSMUA_Achr3G02910_001, GSMUA_Achr8G08550_001, GSMUA_Achr8G07590_001,
GSMUA_Achr11G02300_001, GSMUA_Achr2G13140_001, GSMUA_Achr2G00300_001, GSMUA_Achr7G13880_001, GSMUA_Achr1G14240_001, GSMUA_Achr11G13160_001, GSMUA_Achr8G12120_001, GSMUA_Achr6G24230_001, GSMUA_Achr10G10410_001, GSMUA_Achr1G11660_001, GSMUA_Achr10G21550_001, GSMUA_Achr11G15900_001, GSMUA_Achr5G25892_001, GSMUA_Achr9G13370_001, GSMUA_Achr10G17360_001, GSMUA_Achr6G27080_001, GSMUA_Achr8G05630_001, GSMUA_Achr6G21300_001, GSMUA_Achr10G12110_001, GSMUA_Achr10G10830_001, GSMUA_Achr3G24800_001, GSMUA_Achr8G11550_001, GSMUA_Achr11G24480_001, GSMUA_Achr4G28990_001, GSMUA_Achr4G27330_001,
GSMUA_Achr3G18190_001, GSMUA_Achr6G02980_001, GSMUA_Achr5G21660_001, GSMUA_Achr8G20410_001, GSMUA_Achr11G08050_001, GSMUA_Achr2G16680_001, GSMUA_AchrUn_randomG15900_001, GSMUA_Achr10G19870_001, GSMUA_Achr4G32230_001, GSMUA_Achr7G12810_001, GSMUA_Achr6G15060_001, GSMUA_AchrUn_randomG13990_001, GSMUA_Achr2G12470_001, GSMUA_Achr4G21160_001, GSMUA_Achr8G18610_001, GSMUA_Achr10G26410_001, GSMUA_Achr10G01800_001, GSMUA_Achr8G30380_001, GSMUA_Achr11G20990_001, GSMUA_Achr8G22140_001, GSMUA_Achr11G09610_001, GSMUA_Achr6G01630_001, GSMUA_Achr8G24250_001, GSMUA_Achr11G23820_001, GSMUA_Achr9G20760_001,
GSMUA_Achr4G14470_001, GSMUA_Achr8G17602_001, GSMUA_Achr9G25070_001, GSMUA_Achr4G26980_001, GSMUA_Achr6G20074_001, GSMUA_Achr11G04610_001, GSMUA_Achr6G32970_001, GSMUA_Achr11G01020_001, GSMUA_Achr2G09220_001, GSMUA_Achr1G06880_001, GSMUA_Achr1G02610_001, GSMUA_Achr2G05990_001, GSMUA_Achr6G13400_001, GSMUA_Achr6G09040_001, GSMUA_Achr10G22400_001, GSMUA_Achr4G26580_001, GSMUA_Achr11G14750_001, GSMUA_Achr3G16150_001, GSMUA_Achr4G30630_001, GSMUA_Achr2G17690_001, GSMUA_Achr7G04660_001, GSMUA_Achr11G25640_001, GSMUA_AchrUn_randomG18580_001, GSMUA_Achr7G10560_001, GSMUA_Achr6G18890_001,
GSMUA_Achr7G14860_001, GSMUA_Achr8G28590_001, GSMUA_Achr11G13600_001, GSMUA_Achr8G04400_001, GSMUA_Achr7G20480_001, GSMUA_Achr4G07470_001, GSMUA_AchrUn_randomG17140_001, GSMUA_Achr10G17480_001, GSMUA_Achr3G03850_001, GSMUA_Achr9G03090_001, GSMUA_Achr9G24610_001, GSMUA_Achr5G19760_001, GSMUA_Achr4G20480_001, GSMUA_Achr1G25830_001, GSMUA_Achr1G15600_001, GSMUA_Achr10G00130_001, GSMUA_Achr5G25300_001, GSMUA_Achr9G19390_001, GSMUA_Achr4G04790_001, GSMUA_Achr8G19540_001, GSMUA_Achr1G18340_001, GSMUA_Achr9G03410_001, GSMUA_AchrUn_randomG15570_001, GSMUA_AchrUn_randomG15590_001, GSMUA_Achr4G14240_001,
GSMUA_Achr6G15220_001, GSMUA_Achr8G28330_001, GSMUA_Achr8G30960_001, GSMUA_Achr10G29610_001, GSMUA_Achr11G05710_001, GSMUA_Achr1G12400_001, GSMUA_Achr1G13650_001, GSMUA_Achr10G07240_001, GSMUA_Achr10G03310_001, GSMUA_Achr4G22730_001, GSMUA_Achr11G19020_001, GSMUA_Achr6G12620_001, GSMUA_Achr5G11440_001, GSMUA_Achr11G11790_001, GSMUA_Achr3G04760_001, GSMUA_AchrUn_randomG16150_001, GSMUA_Achr4G26320_001, GSMUA_Achr7G24910_001, GSMUA_Achr4G23480_001, GSMUA_Achr5G01450_001, GSMUA_Achr11G24250_001, GSMUA_Achr2G08400_001, GSMUA_Achr6G19550_001, GSMUA_Achr2G21060_001, GSMUA_Achr8G07280_001,
GSMUA_Achr10G06370_001, GSMUA_Achr5G08500_001, GSMUA_Achr8G19120_001, GSMUA_Achr3G29990_001, GSMUA_Achr4G25910_001, GSMUA_Achr7G06570_001, GSMUA_Achr2G21020_001, GSMUA_Achr11G08160_001, GSMUA_AchrUn_randomG09790_001, GSMUA_Achr10G05330_001, GSMUA_Achr11G13510_001, GSMUA_Achr6G01030_001, GSMUA_Achr9G22940_001, GSMUA_Achr6G22000_001, GSMUA_Achr10G06360_001, GSMUA_Achr3G05930_001, GSMUA_Achr10G07320_001, GSMUA_Achr9G09260_001, GSMUA_Achr1G14350_001, GSMUA_Achr3G07350_001, GSMUA_AchrUn_randomG02570_001, GSMUA_Achr1G04530_001, GSMUA_Achr10G22800_001, GSMUA_Achr5G14660_001, GSMUA_Achr8G11890_001,
GSMUA_Achr6G15530_001, GSMUA_Achr8G00610_001, GSMUA_Achr11G21170_001, GSMUA_Achr2G02360_001, GSMUA_Achr11G03800_001, GSMUA_Achr1G22220_001, GSMUA_Achr9G03270_001, GSMUA_Achr3G31690_001, GSMUA_Achr7G05660_001, GSMUA_Achr3G31470_001, GSMUA_Achr6G12690_001, GSMUA_Achr4G04250_001, GSMUA_Achr7G17560_001, GSMUA_Achr2G03160_001, GSMUA_Achr3G13220_001, GSMUA_Achr9G23990_001, GSMUA_Achr3G17610_001, GSMUA_Achr5G14060_001, GSMUA_Achr10G21440_001, GSMUA_Achr9G23230_001, GSMUA_Achr9G07860_001, GSMUA_Achr4G04900_001, GSMUA_Achr9G29590_001, GSMUA_Achr5G02290_001, GSMUA_Achr4G04570_001,
GSMUA_Achr11G00140_001, GSMUA_Achr6G12080_001, GSMUA_Achr4G25130_001, GSMUA_AchrUn_randomG02340_001, GSMUA_Achr11G03450_001, GSMUA_Achr8G22290_001, GSMUA_Achr10G09560_001, GSMUA_AchrUn_randomG08240_001, GSMUA_Achr6G19240_001, GSMUA_Achr9G21710_001, GSMUA_Achr11G00100_001, GSMUA_Achr8G01290_001, GSMUA_Achr4G33150_001, GSMUA_Achr8G04060_001, GSMUA_Achr8G27350_001, GSMUA_Achr6G14930_001, GSMUA_Achr11G26300_001, GSMUA_Achr6G11210_001, GSMUA_Achr3G31860_001, GSMUA_Achr4G20210_001, GSMUA_Achr6G12940_001, GSMUA_Achr1G18662_001, GSMUA_Achr3G17570_001, GSMUA_Achr5G28070_001, GSMUA_Achr3G06670_001,
GSMUA_Achr8G06010_001, GSMUA_Achr11G19640_001, GSMUA_Achr4G27800_001, GSMUA_Achr1G24420_001, GSMUA_Achr3G25110_001, GSMUA_AchrUn_randomG19250_001, GSMUA_Achr5G13460_001, GSMUA_Achr7G23100_001, GSMUA_Achr8G10460_001, GSMUA_Achr6G21810_001, GSMUA_Achr1G07870_001, GSMUA_Achr8G34530_001, GSMUA_Achr6G13450_001, GSMUA_Achr6G05760_001, GSMUA_Achr2G05600_001, GSMUA_Achr1G12430_001, GSMUA_Achr3G22240_001, GSMUA_Achr6G27970_001, GSMUA_Achr3G10720_001, GSMUA_Achr3G08740_001, GSMUA_Achr6G27250_001, GSMUA_Achr10G00760_001, GSMUA_Achr7G11400_001, GSMUA_Achr10G18730_001, GSMUA_Achr6G01820_001,
GSMUA_Achr4G28500_001, GSMUA_Achr9G26850_001, GSMUA_Achr3G13320_001, GSMUA_Achr7G03500_001, GSMUA_Achr1G25820_001, GSMUA_Achr5G28140_001, GSMUA_Achr7G01710_001, GSMUA_Achr6G01330_001, GSMUA_Achr10G16320_001, GSMUA_Achr11G14300_001, GSMUA_Achr4G30890_001, GSMUA_Achr3G13430_001, GSMUA_Achr5G17980_001, GSMUA_Achr6G26040_001, GSMUA_Achr5G11450_001, GSMUA_Achr7G17050_001, GSMUA_Achr9G06030_001, GSMUA_Achr9G19410_001, GSMUA_Achr1G18690_001, GSMUA_Achr11G25750_001, GSMUA_Achr5G07420_001, GSMUA_AchrUn_randomG10680_001, GSMUA_Achr10G12970_001, GSMUA_Achr9G23770_001, GSMUA_Achr3G26640_001,
GSMUA_Achr2G21540_001, GSMUA_Achr11G05300_001, GSMUA_Achr6G13120_001, GSMUA_Achr6G07710_001, GSMUA_AchrUn_randomG05180_001, GSMUA_Achr9G30010_001, GSMUA_Achr11G02190_001, GSMUA_Achr8G02160_001, GSMUA_Achr1G24300_001, GSMUA_AchrUn_randomG20050_001, GSMUA_Achr4G15740_001, GSMUA_Achr4G09730_001, GSMUA_Achr1G10060_001, GSMUA_Achr2G03600_001, GSMUA_Achr7G20490_001, GSMUA_Achr9G09420_001, GSMUA_Achr1G26390_001, GSMUA_Achr6G13410_001, GSMUA_AchrUn_randomG11410_001, GSMUA_Achr8G31700_001, GSMUA_Achr10G13010_001, GSMUA_Achr6G06170_001, GSMUA_Achr3G09860_001, GSMUA_Achr11G10670_001, GSMUA_Achr1G20220_001,
GSMUA_Achr6G24210_001, GSMUA_Achr7G11090_001, GSMUA_Achr10G22530_001, GSMUA_Achr1G07950_001, GSMUA_Achr9G13200_001, GSMUA_Achr11G07740_001, GSMUA_Achr6G01860_001, GSMUA_Achr10G22420_001, GSMUA_Achr3G03520_001, GSMUA_Achr10G12820_001, GSMUA_Achr6G32790_001, GSMUA_Achr2G16930_001, GSMUA_Achr9G30440_001, GSMUA_Achr6G14950_001, GSMUA_Achr6G24640_001, GSMUA_Achr8G13220_001, GSMUA_Achr5G01630_001, GSMUA_Achr8G32640_001, GSMUA_Achr1G26870_001, GSMUA_Achr9G04720_001, GSMUA_Achr11G09090_001, GSMUA_Achr7G06910_001, GSMUA_Achr8G17990_001, GSMUA_Achr8G12870_001, GSMUA_Achr3G02220_001,
GSMUA_Achr9G03780_001, GSMUA_Achr10G00180_001, GSMUA_Achr1G11050_001, GSMUA_Achr8G28530_001, GSMUA_Achr10G15820_001, GSMUA_Achr6G00960_001, GSMUA_Achr5G04720_001, GSMUA_Achr7G01160_001, GSMUA_Achr5G16010_001, GSMUA_Achr6G27050_001, GSMUA_Achr8G06540_001, GSMUA_Achr11G05520_001, GSMUA_Achr11G09830_001, GSMUA_Achr6G05890_001, GSMUA_Achr2G04940_001, GSMUA_Achr10G14010_001, GSMUA_Achr11G01200_001, GSMUA_Achr11G06170_001, GSMUA_Achr5G06530_001, GSMUA_Achr10G03010_001, GSMUA_Achr4G29240_001, GSMUA_Achr4G01590_001, GSMUA_Achr3G23330_001, GSMUA_Achr11G11390_001, GSMUA_Achr1G16240_001,
GSMUA_Achr8G17690_001, GSMUA_Achr9G05690_001, GSMUA_Achr7G11120_001, GSMUA_Achr8G27770_001, GSMUA_Achr2G12900_001, GSMUA_AchrUn_randomG21160_001, GSMUA_Achr8G11680_001, GSMUA_Achr8G32360_001, GSMUA_Achr1G18790_001, GSMUA_Achr10G25570_001, GSMUA_Achr9G22690_001, GSMUA_Achr4G22250_001, GSMUA_Achr6G16560_001, GSMUA_Achr6G06480_001, GSMUA_Achr8G27070_001, GSMUA_Achr1G24290_001, GSMUA_Achr2G12330_001, GSMUA_Achr1G27060_001, GSMUA_Achr10G16110_001, GSMUA_Achr9G02850_001, GSMUA_Achr7G07630_001, GSMUA_Achr5G06250_001, GSMUA_Achr1G13240_001, GSMUA_Achr5G16610_001, GSMUA_Achr5G06470_001,
GSMUA_Achr5G07750_001, GSMUA_Achr8G11050_001, GSMUA_AchrUn_randomG08820_001, GSMUA_Achr3G21050_001, GSMUA_Achr8G30790_001, GSMUA_Achr3G10620_001, GSMUA_Achr8G10380_001, GSMUA_Achr7G20750_001, GSMUA_Achr3G19970_001, GSMUA_Achr6G35540_001, GSMUA_Achr7G23890_001, GSMUA_Achr8G19260_001, GSMUA_Achr6G18770_001, GSMUA_Achr3G31350_001, GSMUA_Achr4G33670_001, GSMUA_Achr11G07270_001, GSMUA_Achr11G24320_001, GSMUA_Achr7G17010_001, GSMUA_Achr3G14300_001, GSMUA_Achr6G33050_001, GSMUA_Achr11G09590_001, GSMUA_Achr9G03710_001, GSMUA_Achr8G08790_001, GSMUA_Achr1G26780_001, GSMUA_Achr1G20600_001,
GSMUA_Achr6G11550_001, GSMUA_Achr3G03420_001, GSMUA_Achr6G12860_001, GSMUA_Achr2G19450_001, GSMUA_Achr3G26360_001, GSMUA_Achr8G21030_001, GSMUA_Achr6G05190_001, GSMUA_Achr2G04340_001, GSMUA_Achr4G19760_001, GSMUA_Achr1G25890_001, GSMUA_Achr11G18700_001, GSMUA_Achr8G22860_001, GSMUA_AchrUn_randomG17440_001, GSMUA_Achr4G08270_001, GSMUA_Achr3G31190_001, GSMUA_Achr2G18210_001, GSMUA_Achr7G13660_001, GSMUA_Achr9G20000_001, GSMUA_Achr11G18990_001, GSMUA_Achr9G12790_001, GSMUA_Achr9G26200_001, GSMUA_Achr1G05490_001, GSMUA_Achr10G06510_001, GSMUA_Achr6G27650_001, GSMUA_Achr8G33880_001,
GSMUA_Achr11G17070_001, GSMUA_Achr4G24920_001, GSMUA_Achr9G09590_001, GSMUA_Achr10G21600_001, GSMUA_Achr6G07730_001, GSMUA_Achr1G03700_001, GSMUA_Achr11G00610_001, GSMUA_Achr2G09010_001, GSMUA_Achr10G04620_001, GSMUA_Achr8G12630_001, GSMUA_Achr5G14570_001, GSMUA_Achr2G11830_001, GSMUA_Achr5G29620_001, GSMUA_Achr10G21500_001, GSMUA_Achr10G29402_001, GSMUA_Achr8G06400_001, GSMUA_Achr1G02460_001, GSMUA_Achr5G00680_001, GSMUA_Achr8G10960_001, GSMUA_Achr5G15570_001, GSMUA_Achr6G00650_001, GSMUA_Achr11G02030_001, GSMUA_Achr7G19300_001, GSMUA_Achr10G12830_001, GSMUA_Achr7G25110_001,
GSMUA_Achr1G02630_001, GSMUA_Achr9G07170_001, GSMUA_Achr7G13490_001, GSMUA_Achr5G06830_001, GSMUA_Achr7G09310_001, GSMUA_Achr2G13190_001, GSMUA_Achr6G05950_001, GSMUA_Achr3G08660_001, GSMUA_Achr6G00150_001, GSMUA_Achr7G10890_001, GSMUA_Achr5G14080_001, GSMUA_Achr7G23630_001, GSMUA_Achr6G06970_001, GSMUA_Achr8G12140_001, GSMUA_Achr10G17550_001, GSMUA_Achr4G18900_001, GSMUA_Achr9G21480_001, GSMUA_Achr9G06980_001, GSMUA_Achr5G05220_001, GSMUA_Achr11G21270_001, GSMUA_Achr9G04060_001, GSMUA_AchrUn_randomG06840_001, GSMUA_Achr4G21110_001, GSMUA_Achr4G12880_001, GSMUA_Achr7G02490_001,
GSMUA_Achr10G03400_001, GSMUA_Achr8G18580_001, GSMUA_Achr3G16660_001, GSMUA_Achr4G21000_001, GSMUA_Achr9G09900_001, GSMUA_Achr4G23920_001, GSMUA_Achr8G32260_001, GSMUA_Achr6G02090_001, GSMUA_Achr1G19420_001, GSMUA_Achr10G26190_001, GSMUA_Achr2G03170_001, GSMUA_Achr9G28570_001, GSMUA_Achr5G01050_001, GSMUA_Achr6G18090_001, GSMUA_Achr4G08650_001, GSMUA_Achr9G25260_001, GSMUA_Achr5G18030_001, GSMUA_Achr10G27730_001, GSMUA_Achr7G25600_001, GSMUA_Achr9G10380_001, GSMUA_Achr9G10620_001, GSMUA_Achr1G28110_001, GSMUA_Achr3G12660_001, GSMUA_AchrUn_randomG08730_001, GSMUA_Achr8G16130_001,
GSMUA_Achr10G15390_001, GSMUA_AchrUn_randomG00440_001, GSMUA_Achr9G13220_001, GSMUA_Achr7G16360_001, GSMUA_Achr4G00200_001, GSMUA_Achr2G08380_001, GSMUA_Achr5G21280_001, GSMUA_Achr11G02670_001, GSMUA_Achr6G09920_001, GSMUA_Achr1G19770_001, GSMUA_Achr1G14680_001, GSMUA_Achr6G34220_001, GSMUA_Achr5G17890_001, GSMUA_Achr11G01150_001, GSMUA_Achr8G05980_001, GSMUA_Achr8G24150_001, GSMUA_Achr8G19040_001, GSMUA_Achr11G11680_001, GSMUA_Achr1G27390_001, GSMUA_Achr8G25450_001, GSMUA_Achr3G14020_001, GSMUA_Achr3G08390_001, GSMUA_Achr10G14570_001, GSMUA_Achr6G17380_001, GSMUA_Achr7G06830_001,
GSMUA_Achr7G25330_001, GSMUA_Achr11G19990_001, GSMUA_Achr7G21190_001, GSMUA_Achr6G32370_001, GSMUA_Achr11G07580_001, GSMUA_Achr2G12800_001, GSMUA_Achr8G31040_001, GSMUA_Achr5G05990_001, GSMUA_Achr4G13430_001, GSMUA_Achr1G22750_001, GSMUA_Achr8G08560_001, GSMUA_Achr3G01110_001, GSMUA_Achr8G04190_001, GSMUA_Achr3G25760_001, GSMUA_AchrUn_randomG27470_001, GSMUA_Achr9G28440_001, GSMUA_Achr5G21030_001, GSMUA_Achr5G26090_001, GSMUA_Achr7G03170_001, GSMUA_Achr11G20380_001, GSMUA_Achr6G06210_001, GSMUA_Achr1G22230_001, GSMUA_Achr2G17880_001, GSMUA_Achr8G22410_001, GSMUA_Achr2G05580_001,
GSMUA_Achr1G14770_001, GSMUA_Achr7G10550_001, GSMUA_Achr2G09190_001, GSMUA_Achr8G05100_001, GSMUA_Achr9G30670_001, GSMUA_AchrUn_randomG26550_001, GSMUA_Achr3G04850_001, GSMUA_Achr10G24670_001, GSMUA_Achr1G15550_001, GSMUA_Achr8G09250_001, GSMUA_Achr5G03640_001, GSMUA_Achr10G24440_001, GSMUA_Achr9G22560_001, GSMUA_Achr5G01720_001, GSMUA_Achr6G09830_001, GSMUA_Achr10G20030_001, GSMUA_Achr4G04110_001, GSMUA_Achr1G19840_001, GSMUA_Achr2G05410_001, GSMUA_Achr8G19400_001, GSMUA_Achr10G22020_001, GSMUA_Achr10G00010_001, GSMUA_Achr6G35340_001, GSMUA_Achr3G01160_001, GSMUA_Achr10G12990_001,
GSMUA_Achr4G05080_001, GSMUA_Achr3G02240_001, GSMUA_Achr11G11730_001, GSMUA_Achr3G19100_001, GSMUA_Achr8G16600_001, GSMUA_Achr7G04130_001, GSMUA_Achr6G18370_001, GSMUA_Achr3G27130_001, GSMUA_Achr6G13070_001, GSMUA_Achr5G05580_001, GSMUA_Achr9G11010_001, GSMUA_Achr7G16200_001, GSMUA_Achr5G08810_001, GSMUA_AchrUn_randomG18800_001, GSMUA_Achr11G12830_001, GSMUA_Achr7G09830_001, GSMUA_Achr10G18970_001, GSMUA_AchrUn_randomG17800_001, GSMUA_Achr9G21960_001, GSMUA_Achr5G01850_001, GSMUA_Achr10G02030_001, GSMUA_Achr9G17270_001, GSMUA_Achr4G23590_001, GSMUA_Achr6G22700_001, GSMUA_Achr10G25820_001,
GSMUA_Achr6G02580_001, GSMUA_Achr5G11330_001, GSMUA_Achr7G07440_001, GSMUA_Achr6G33190_001, GSMUA_Achr1G13100_001, GSMUA_Achr3G18570_001, GSMUA_Achr8G32570_001, GSMUA_Achr6G30770_001, GSMUA_Achr4G22780_001, GSMUA_Achr10G19280_001, GSMUA_Achr4G23250_001, GSMUA_Achr11G25400_001, GSMUA_Achr1G18240_001, GSMUA_Achr4G32520_001, GSMUA_Achr4G22620_001, GSMUA_Achr1G21070_001, GSMUA_Achr6G27510_001, GSMUA_Achr10G30670_001, GSMUA_Achr7G05220_001, GSMUA_Achr3G19540_001, GSMUA_Achr1G28290_001, GSMUA_AchrUn_randomG00180_001, GSMUA_Achr11G12030_001, GSMUA_Achr9G22810_001, GSMUA_Achr11G26200_001,
GSMUA_Achr4G09050_001, GSMUA_Achr3G09620_001, GSMUA_Achr3G13110_001, GSMUA_Achr9G07870_001, GSMUA_Achr1G07220_001, GSMUA_Achr6G19840_001, GSMUA_Achr10G15460_001, GSMUA_Achr6G14220_001, GSMUA_Achr9G19380_001, GSMUA_Achr5G05840_001, GSMUA_Achr6G15180_001, GSMUA_Achr8G17470_001, GSMUA_Achr5G28660_001, GSMUA_Achr3G18960_001, GSMUA_Achr3G17080_001, GSMUA_Achr6G03870_001, GSMUA_Achr9G04100_001, GSMUA_Achr1G22700_001, GSMUA_Achr8G28220_001, GSMUA_Achr8G10090_001, GSMUA_Achr7G16340_001, GSMUA_Achr3G18876_001, GSMUA_Achr5G28690_001, GSMUA_AchrUn_randomG17460_001, GSMUA_Achr1G09000_001,
GSMUA_Achr9G12330_001, GSMUA_Achr4G24910_001, GSMUA_Achr5G23030_001, GSMUA_Achr4G04500_001, GSMUA_Achr3G27290_001, GSMUA_Achr6G01070_001, GSMUA_Achr9G03820_001, GSMUA_Achr4G24020_001, GSMUA_Achr1G19170_001, GSMUA_Achr6G25260_001, GSMUA_Achr6G30220_001, GSMUA_Achr6G23450_001, GSMUA_Achr4G11880_001, GSMUA_Achr9G24330_001, GSMUA_Achr9G13840_001, GSMUA_Achr4G00040_001, GSMUA_Achr7G26990_001, GSMUA_Achr9G18930_001, GSMUA_Achr5G12810_001, GSMUA_Achr1G10070_001, GSMUA_Achr9G29190_001, GSMUA_Achr2G12380_001, GSMUA_Achr9G26580_001, GSMUA_Achr3G21160_001, GSMUA_Achr10G30790_001,
GSMUA_Achr8G05180_001, GSMUA_AchrUn_randomG09350_001, GSMUA_Achr11G19760_001, GSMUA_Achr8G28230_001, GSMUA_Achr1G21580_001, GSMUA_Achr6G17690_001, GSMUA_AchrUn_randomG05060_001, GSMUA_Achr5G07110_001, GSMUA_Achr6G35560_001, GSMUA_Achr4G18640_001, GSMUA_Achr11G00930_001, GSMUA_Achr10G05680_001, GSMUA_Achr11G17520_001, GSMUA_Achr8G27640_001, GSMUA_Achr9G27302_001, GSMUA_Achr1G04390_001, GSMUA_Achr10G23410_001, GSMUA_Achr4G05820_001, GSMUA_Achr11G21390_001, GSMUA_Achr10G30200_001, GSMUA_Achr7G07760_001, GSMUA_Achr1G06010_001, GSMUA_Achr5G06010_001, GSMUA_Achr1G05250_001, GSMUA_Achr5G04480_001,
GSMUA_Achr10G22170_001, GSMUA_Achr5G06640_001, GSMUA_Achr6G01570_001, GSMUA_Achr7G10770_001, GSMUA_Achr4G31990_001, GSMUA_Achr9G19750_001, GSMUA_Achr2G01610_001, GSMUA_Achr4G27790_001, GSMUA_Achr10G22950_001, GSMUA_Achr11G13500_001, GSMUA_Achr8G22940_001, GSMUA_Achr10G31110_001, GSMUA_AchrUn_randomG18060_001, GSMUA_Achr3G25000_001, GSMUA_Achr1G08440_001, GSMUA_Achr7G05830_001, GSMUA_Achr1G18140_001, GSMUA_Achr1G26762_001, GSMUA_Achr4G20830_001, GSMUA_Achr9G22590_001, GSMUA_Achr11G11100_001, GSMUA_Achr3G05350_001, GSMUA_Achr6G08730_001, GSMUA_Achr5G04850_001, GSMUA_Achr3G24900_001,
GSMUA_Achr1G17270_001, GSMUA_Achr1G07360_001, GSMUA_Achr4G32500_001, GSMUA_Achr3G17250_001, GSMUA_Achr6G35000_001, GSMUA_Achr7G14890_001, GSMUA_Achr2G05080_001, GSMUA_Achr10G02420_001, GSMUA_Achr7G11280_001, GSMUA_Achr8G12970_001, GSMUA_Achr4G02500_001, GSMUA_Achr9G04030_001, GSMUA_Achr4G27160_001, GSMUA_Achr5G12440_001, GSMUA_Achr6G31990_001, GSMUA_Achr10G11250_001, GSMUA_Achr3G29220_001, GSMUA_Achr8G30630_001, GSMUA_Achr5G26300_001, GSMUA_Achr4G27970_001, GSMUA_Achr5G26330_001, GSMUA_Achr7G08070_001, GSMUA_Achr2G14580_001, GSMUA_Achr5G01040_001, GSMUA_Achr11G17010_001
